A KEGG organism pathway
Organism: Emticicia oligotrophica (Prokaryotes > Bacteria > Bacteroidota > Emticicia)
The steps and any description are KEGG's general ones. This genome's genes are matched to them by orthology.
Only part of this genome's gene assignments is listed here.

[Reactions]
Acetyl-CoA <=> Acetoacetyl-CoA. 2 Acetyl-CoA <=> CoA + Acetoacetyl-CoA (R00238, EC 2.3.1.9). Catalysed by acetyl-CoA C-acetyltransferase: Emtol_1344, Emtol_4121.
(S)-3-Hydroxy-3-methylglutaryl-CoA => Acetoacetate + Acetyl-CoA. (S)-3-Hydroxy-3-methylglutaryl-CoA <=> Acetyl-CoA + Acetoacetate (R01360, EC 4.1.3.4). Catalysed by hydroxymethylglutaryl-CoA lyase: Emtol_4035.
Succinate semialdehyde => Succinate. Succinate semialdehyde + NAD+ + H2O <=> Succinate + NADH + H+ (R00713, EC 1.2.1.16). Catalysed by succinate-semialdehyde dehydrogenase / glutarate-semialdehyde dehydrogenase: Emtol_3249.
Succinate semialdehyde => Succinate. Succinate semialdehyde + NADP+ + H2O <=> Succinate + NADPH + H+ (R00714, EC 1.2.1.16, 1.2.1.79). Catalysed by succinate-semialdehyde dehydrogenase / glutarate-semialdehyde dehydrogenase: Emtol_3249.
Acetoacetate <=> Acetoacetyl-CoA. Succinyl-CoA + Acetoacetate <=> Succinate + Acetoacetyl-CoA (R00410, EC 2.8.3.5). Catalysed by 3-oxoacid CoA-transferase: Emtol_1576, Emtol_3207.
Succinate <=> Fumarate. Quinone + Succinate <=> Hydroquinone + Fumarate (R02164, EC 1.3.5.1). Catalysed by succinate dehydrogenase flavoprotein subunit: Emtol_1513; succinate dehydrogenase iron-sulfur subunit: Emtol_1511.
Pyruvate => (S)-2-Acetolactate. (S)-2-Acetolactate + CO2 <=> 2 Pyruvate (R00226, EC 2.2.1.6). Catalysed by acetolactate synthase I/II/III large subunit: Emtol_1797; acetolactate synthase I/III small subunit: Emtol_1798.
Pyruvate => Acetyl-CoA. 2 Reduced ferredoxin + Acetyl-CoA + CO2 + 2 H+ <=> 2 Oxidized ferredoxin + Pyruvate + CoA (R01196, EC 1.2.7.11). Catalysed by 2-oxoglutarate/2-oxoacid ferredoxin oxidoreductase subunit alpha: Emtol_2382; 2-oxoglutarate/2-oxoacid ferredoxin oxidoreductase subunit beta: Emtol_2381.
Crotonoyl-CoA <=> (S)-3-Hydroxybutanoyl-CoA. (S)-3-Hydroxybutanoyl-CoA <=> Crotonoyl-CoA + H2O (R03026, EC 4.2.1.17). Catalysed by enoyl-CoA hydratase: Emtol_2000; 3-hydroxyacyl-CoA dehydrogenase / enoyl-CoA hydratase / 3-hydroxybutyryl-CoA epimerase: Emtol_0742.
(S)-3-Hydroxybutanoyl-CoA <=> Acetoacetyl-CoA. (S)-3-Hydroxybutanoyl-CoA + NAD+ <=> Acetoacetyl-CoA + NADH + H+ (R01975, EC 1.1.1.35). Catalysed by 3-hydroxyacyl-CoA dehydrogenase / enoyl-CoA hydratase / 3-hydroxybutyryl-CoA epimerase: Emtol_0742; 3-hydroxyacyl-CoA dehydrogenase: Emtol_2160.
(S)-3-Hydroxybutanoyl-CoA <=> (R)-3-Hydroxybutanoyl-CoA (R03276, EC 5.1.2.3). Catalysed by 3-hydroxyacyl-CoA dehydrogenase / enoyl-CoA hydratase / 3-hydroxybutyryl-CoA epimerase: Emtol_0742.

The pathway described above: Butanoate metabolism - Emticicia oligotrophica
KEGG pathway eol00650
Class: Metabolism > Carbohydrate metabolism
